Pathway: Base excision repair - Mycoplasmopsis canis PG 14
KEGG pathway mck03410
Organism: Mycoplasmopsis canis PG 14 (Prokaryotes > Bacteria > Mycoplasmatota > Mycoplasmopsis)
Derived from the reference map by orthology, which does not show that the pathway is active here.
Class: Genetic Information Processing > Replication and repair

[Genes]
- AXW82_00840: uracil-DNA glycosylase [K03648; EC 3.2.2.27]
- AXW82_01655: foramidopyrimidine DNA gycosylase [K10563; EC 3.2.2.23, 4.2.99.18]
- AXW82_01330: endonuclease IV [K01151; EC 3.1.21.2]
- AXW82_00050: DNA ligase (NAD(+)) LigA [K01972; EC 6.5.1.2]
